Amino acids and related molecules in Jeotgalibacillus malaysiensis D5
Subsystem of EMBL GEMs Jeotgalibacillus malaysiensis D5, a genome-scale metabolic model of Jeotgalibacillus malaysiensis D5. It holds 24 reactions and 20 genes.
The model file names no subsystems; reactions are grouped by the subsystem or pathway that their identifiers have in BiGG, VMH, KEGG or MetaCyc, so a group may be only a fragment of its pathway.

1. Tetrahydrodipicolinate acetyltransferase, EC 2.3.1.-, 2.3.1.89
   Acetyl-CoA + H2O + 2,3,4,5-Tetrahydrodipicolinate -> CoA + N Acetyl L 2 amino 6 oxopimelate  (cytosol)
   Genes: WP_039808590.1

2. Acetyl L L diaminopimelate aminotransferase
   L-Glutamate + N Acetyl L 2 amino 6 oxopimelate -> 2-Oxoglutarate + N6 Acetyl LL 2 6 diaminopimelate  (cytosol)
   Genes: WP_039808560.1

3. N6 acetyl LL 2 6 diaminoheptanedioate amidohydrolase
   H2O + N6 Acetyl LL 2 6 diaminopimelate <-> LL-2,6-Diaminoheptanedioate + Acetate  (cytosol)
   Genes: WP_039808592.1

4. Ornithine transaminase, EC 2.6.1.13
   2-Oxoglutarate + L Ornithine -> L-Glutamate + L-Glutamate 5-semialdehyde  (cytosol)
   Genes: WP_039810628.1

5. Histidinol phosphate transaminase, EC 2.6.1.9
   L-Glutamate + 3-(Imidazol-4-yl)-2-oxopropyl phosphate -> 2-Oxoglutarate + H+ + L-Histidinol phosphate  (cytosol)
   Genes: WP_039809399.1 or WP_039810999.1

6. Ornithine transacetylase, EC 2.3.1.35
   N2-Acetyl-L-ornithine + L-Glutamate <-> N-Acetyl-L-glutamate + L Ornithine  (cytosol)
   Genes: WP_039811910.1

7. Ornithine carbamoyltransferase, EC 2.1.3.3
   Carbamoyl phosphate + L Ornithine <-> L-Citrulline + H+ + Phosphate  (cytosol)
   Genes: WP_039811922.1

8. Arginase, EC 3.5.3.1
   L-Arginine + H2O -> Urea + L Ornithine  (cytosol)
   Genes: WP_039806393.1

9. D alanyl aminopeptidase, EC 3.4.13.22
   D-Alanyl-D-alanine + H2O -> 2 D-Alanine  (extracellular space)
   Genes: WP_039812140.1

10. Dihydroxy acid dehydratase  2 3 dihydroxy 3 methylpentanoate
   (R)-2,3-Dihydroxy-3-methylpentanoate -> H2O + R 2 Oxo 3 methylpentanoate  (cytosol)

11. Isoleucine dehydrogenase, EC 1.4.1.20, 1.4.1.9
   H2O + L-Isoleucine + NAD+ <-> H+ + NADH + Ammonium + R 2 Oxo 3 methylpentanoate  (cytosol)
   Genes: WP_039809585.1

12. 2 3 diketo 5 methylthiopentyl 1 phosphate enolase, EC 3.1.3.77, 5.3.2.5
   2,3-diketo-5-methylthio-1-phosphopentane <-> H+ + 2 hydroxy 3 keto 5 methylthiopentenyl 1 phosphate  (cytosol)
   Genes: WP_039812163.1

13. 2 hydroxy 3 keto 5 methylthiopentenyl 1 phosphate phophatase
   H2O + 2 hydroxy 3 keto 5 methylthiopentenyl 1 phosphate -> H+ + Phosphate + 1 2 dihydroxy 3 keto 5 methylthiopentene  (cytosol)
   Genes: WP_039812168.1

14. Imidazole glycerol 3 phosphate synthase, EC 2.4.2.-, 4.1.3.-, 4.3.2.
   L-Glutamine + 5-[(5-phospho-1-deoxyribulos-1-ylamino)methylideneamino]-1-(5-phosphoribosyl)imidazole-4-carboxamide -> 5-Amino-1-(5-Phospho-D-ribosyl)imidazole-4-carboxamide + D-erythro-1-(Imidazol-4-yl)glycerol 3-phosphate + L-Glutamate + 2 H+  (cytosol)
   Genes: WP_039810995.1

15. Imidazoleglycerol phosphate dehydratase, EC 4.2.1.19
   D-erythro-1-(Imidazol-4-yl)glycerol 3-phosphate + H+ -> H2O + 3-(Imidazol-4-yl)-2-oxopropyl phosphate  (cytosol)
   Genes: WP_039811001.1

16. Methylmalonate semialdehyde dehydrogenase  acylating
   CoA + NAD+ + S Methylmalonate semialdehyde -> CO2 + NADH + Propanoyl-CoA  (cytosol)

17. Phosphoribosyl AMP cyclohydrolase, EC 3.5.4.19
   H+ + H2O + 1-(5-Phosphoribosyl)-AMP -> 1-(5-Phosphoribosyl)-5-[(5-phosphoribosylamino)methylideneamino]imidazole-4-carboxamide  (cytosol)
   Genes: WP_039813790.1

18. Sulfinoalanine decarboxylase, EC 4.1.1.15, 4.1.1.29
   L-Cysteate -> CO2 + Taurine  (cytosol)

19. Tryptophanase  L cysteine, EC 4.4.1.1, 4.4.1.28, 4.4.1.8
   L-Cysteine + H2O -> H+ + Hydrogen sulfide + Ammonium + Pyruvate  (cytosol)
   Genes: WP_039811684.1

20. 2 keto 4 methylthiobutyrate transamination
   L-Aspartate + 2-keto-4-methylthiobutyrate -> L-Methionine + Oxaloacetate  (cytosol)
   Genes: WP_039808535.1

21. L methionine R oxide  H2O2
   Hydrogen peroxide + L-Methionine -> H2O + L methionine R oxide  (cytosol)
   Genes: WP_039809277.1

22. L methionine R oxide reductase  trdrd
   Reduced thioredoxin + L methionine R oxide -> H2O + L-Methionine + Oxidized thioredoxin  (cytosol)
   Genes: WP_039809277.1

23. L methionine S oxide reductase  H2O2
   Hydrogen peroxide + L-Methionine -> H2O + L Methionine S oxide  (cytosol)
   Genes: WP_039809279.1

24. L methionine S oxide reductase  trdrd, EC 1.8.4.13, 1.8.4.14
   Reduced thioredoxin + L Methionine S oxide -> H2O + L-Methionine + Oxidized thioredoxin  (cytosol)
   Genes: WP_039809279.1

Genes: WP_039808592.1, WP_039808590.1, WP_039808560.1, WP_039806393.1, WP_039812140.1, WP_039812163.1, WP_039812168.1, WP_039809399.1, WP_039810999.1, WP_039810995.1, WP_039811001.1, WP_039809585.1, WP_039809277.1, WP_039809279.1, WP_039811922.1, WP_039810628.1, WP_039811910.1, WP_039813790.1, WP_039811684.1, WP_039808535.1